One subsystem of Path2Models BMID000000142190, a genome-scale metabolic model of Mycosphaerella graminicola (strain CBS 115943 / IPO323): 17 reactions and 15 genes.
The model assigns no subsystems; reactions are grouped by the KEGG pathway of their KEGG reaction, so a group may be only a fragment of its pathway. Arrows are two-way because the pipeline did not curate directions.

- CoA + acetoacetyl-CoA(4-) <=> 2 acetyl-CoA(4-) in the intracellular. Acetyl-CoA:acetyl-CoA C-acetyltransferase (EC 2.3.1.16, 2.3.1.9), encoded by ERG10 [MYCGRDRAFT_104498] or MYCGRDRAFT_65302.
- CoA + 3-oxopropanoate + NAD(+) <=> NADH(2-) + CO(2) + acetyl-CoA(4-) in the intracellular. 3-Oxopropanoate:NAD+ oxidoreductase (decarboxylating, CoA-acetylating) (EC 1.2.1.-, 1.2.1.18, 1.2.1.27), encoded by MYCGRDRAFT_40428.
- CO(2) + acetyl-CoA(4-) + NADPH <=> CoA + 3-oxopropanoate + NADP(+) in the intracellular. 3-Oxopropanoate:NADP+ oxidoreductase (decarboxylating, CoA-acetylating) (EC 1.2.1.-, 1.2.1.18), encoded by MYCGRDRAFT_40428.
- 3-oxopropanoate + L-glutamate <=> beta-alanine zwitterion + 2-oxoglutarate in the intracellular. beta-alanine:2-oxoglutarate aminotransferase (EC 2.6.1.19, 2.6.1.55), encoded by MYCGRDRAFT_36524 or MYCGRDRAFT_72635.
- 3-oxopropanoate + L-alanine zwitterion <=> beta-alanine zwitterion + pyruvate in the intracellular. L-Alanine:3-oxopropanoate aminotransferase (EC 2.6.1.18), encoded by MYCGRDRAFT_36524 or MYCGRDRAFT_72635.
- H(+) + malonyl-CoA(5-) + NADPH <=> CoA + 3-oxopropanoate + NADP(+) in the intracellular. 3-oxopropanoate:NADP+ oxidoreductase (CoA-malonylating) (EC 1.2.1.-, 1.2.1.18, 1.2.1.75), encoded by MYCGRDRAFT_40428.
- H(+) + malonyl-CoA(5-) + ADP + phosphate <=> acetyl-CoA(4-) + ATP + bicarbonate in the intracellular. Acetyl-CoA:carbon-dioxide ligase (ADP-forming) (EC 6.4.1.2), encoded by ACC1 [MYCGRDRAFT_70199].
- CoA + NAD(+) + (S)-methylmalonate semialdehyde <=> NADH(2-) + CO(2) + propionyl-CoA(4-) in the intracellular. (S)-Methylmalonate semialdehyde:NAD+ oxidoreductase (CoA-propanoylating) (EC 1.2.1.27), encoded by MYCGRDRAFT_40428.
- H(+) + NADH(2-) + (R)-methylmalonyl-CoA(5-) <=> CoA + NAD(+) + (S)-methylmalonate semialdehyde in the intracellular. 3-Oxopropanoate:NAD+ oxidoreductase (decarboxylating, CoA-acetylating) (EC 1.2.1.18), encoded by MYCGRDRAFT_40428.
- H(+) + AMP + propionyl-CoA(4-) <=> CoA + propanoyl-AMP(1-) in the intracellular. Propionyladenylate:CoA propionyltransferase (EC 6.2.1.1, 6.2.1.17), encoded by MYCGRDRAFT_100498 or ACS [MYCGRDRAFT_107618].
- H(+) + ATP + propionate <=> diphosphate(3-) + propanoyl-AMP(1-) in the intracellular. ATP:propanoate adenylyltransferase (EC 2.8.3.1, 6.2.1.1, 6.2.1.17), encoded by MYCGRDRAFT_100498 or ACS [MYCGRDRAFT_107618].
- H2O + acryloyl-CoA(4-) <=> 3-hydroxypropanoyl-CoA(4-) in the intracellular. 3-Hydroxypropionyl-CoA hydro-lyase (EC 4.2.1.116, 4.2.1.17), encoded by MYCGRDRAFT_38857.
- H(+) + CoA + 3-hydroxypropanoate <=> 3-hydroxypropanoyl-CoA(4-) + H2O in the intracellular. R03158 (EC 3.1.2.4), encoded by MYCGRDRAFT_103402.
- (2R,3S)-2-methylcitrate <=> (Z)-but-2-ene-1,2,3-tricarboxylate + H2O in the intracellular. 2-Hydroxybutane-1,2,3-tricarboxylate hydro-lyase (EC 4.2.1.79), encoded by MYCGRDRAFT_102306.
- ATP + propionate <=> propanoyl phosphate + ADP in the intracellular. ATP:propanoate phosphotransferase (EC 2.7.2.1, 2.7.2.15), encoded by MYCGRDRAFT_39578.
- ADP + phosphate + succinyl-CoA(5-) <=> CoA + succinate(2-) + ATP in the intracellular. Succinate:CoA ligase (ADP-forming) (EC 6.2.1.4, 6.2.1.5), encoded by LSC2 [MYCGRDRAFT_56933] or MYCGRDRAFT_67374 or LSC1 [MYCGRDRAFT_74730].
- H(+) + CoA + succinate(2-) + GTP <=> GDP(2-) + phosphate + succinyl-CoA(5-) in the intracellular. Succinate:CoA ligase (GDP-forming) (EC 6.2.1.4), encoded by LSC2 [MYCGRDRAFT_56933] or MYCGRDRAFT_67374 or LSC1 [MYCGRDRAFT_74730].

Genes: LSC2, MYCGRDRAFT_67374, LSC1, ERG10, MYCGRDRAFT_65302, MYCGRDRAFT_40428, MYCGRDRAFT_38857, MYCGRDRAFT_103402, MYCGRDRAFT_36524, MYCGRDRAFT_72635, ACC1, MYCGRDRAFT_102306, MYCGRDRAFT_100498, ACS, MYCGRDRAFT_39578

Subsystem: Propanoate metabolism